# Pantothenate and CoA biosynthesis - Paraurantiacibacter namhicola
KEGG pathway anh00770
Organism: Paraurantiacibacter namhicola (Prokaryotes > Bacteria > Alphaproteobacteria > Paraurantiacibacter)
Derived from the reference map by orthology, which does not show that the pathway is active here.
Class: Metabolism > Metabolism of cofactors and vitamins

[Coenzyme A biosynthesis, pantothenate => CoA (module M00120, complete in this genome)]
(1) Pantothenate => D-4'-Phosphopantothenate. ATP + Pantothenate <=> ADP + D-4'-Phosphopantothenate (R03018, EC 2.7.1.33). Catalysed by type III pantothenate kinase: coaX (A6F65_01791).
(2) D-4'-Phosphopantothenate => (R)-4'-Phosphopantothenoyl-L-cysteine. CTP + D-4'-Phosphopantothenate + L-Cysteine <=> CMP + Diphosphate + (R)-4'-Phosphopantothenoyl-L-cysteine (R04231, EC 6.3.2.5). Catalysed by phosphopantothenoylcysteine decarboxylase / phosphopantothenate---cysteine ligase: coaBC (A6F65_02556).
(3) (R)-4'-Phosphopantothenoyl-L-cysteine => Pantetheine 4'-phosphate. (R)-4'-Phosphopantothenoyl-L-cysteine <=> Pantetheine 4'-phosphate + CO2 (R03269, EC 4.1.1.36). Catalysed by phosphopantothenoylcysteine decarboxylase / phosphopantothenate---cysteine ligase: coaBC.
(4) Pantetheine 4'-phosphate <=> Dephospho-CoA. ATP + Pantetheine 4'-phosphate <=> Diphosphate + Dephospho-CoA (R03035, EC 2.7.7.3). Catalysed by pantetheine-phosphate adenylyltransferase: coaD (A6F65_01604).
(5) Dephospho-CoA => CoA. ATP + Dephospho-CoA <=> ADP + CoA (R00130, EC 2.7.1.24). Catalysed by dephospho-CoA kinase: coaE (A6F65_00434).

[Pantothenate biosynthesis, valine/L-aspartate => pantothenate (module M00119, partly present)]
(1) L-Valine <=> 3-Methyl-2-oxobutanoic acid. L-Valine + 2-Oxoglutarate <=> 3-Methyl-2-oxobutanoic acid + L-Glutamate (R01214, EC 2.6.1.42). Catalysed by branched-chain amino acid aminotransferase: ilvE (A6F65_01278).
(2) 3-Methyl-2-oxobutanoic acid => 2-Dehydropantoate. 5,10-Methylenetetrahydrofolate + 3-Methyl-2-oxobutanoic acid + H2O <=> Tetrahydrofolate + 2-Dehydropantoate (R01226, EC 2.1.2.11). Catalysed by 3-methyl-2-oxobutanoate hydroxymethyltransferase: panB (A6F65_01569).
(3) 2-Dehydropantoate <=> (R)-Pantoate. Reaction R02472. No gene is listed for this step.
(4) New starting compound: L-Aspartate => beta-Alanine. Reaction R00489. No gene is listed for this step.
(5) (R)-Pantoate + beta-Alanine => Pantothenate. ATP + (R)-Pantoate + beta-Alanine <=> AMP + Diphosphate + Pantothenate (R02473, EC 6.3.2.1). Catalysed by pantoate--beta-alanine ligase: panC (A6F65_00315).

[Further reactions]
- 3-Aminopropanal => beta-Alanine. 3-Aminopropanal + NAD+ + H2O <=> beta-Alanine + NADH + H+ (R00904, EC 1.2.1.3). Catalysed by aldehyde dehydrogenase (NAD+): gbsA (A6F65_00121), yfmT (A6F65_02545).
- Pantetheine 4'-phosphate <=> Dephospho-CoA. Dephospho-CoA + H2O <=> Pantetheine 4'-phosphate + AMP (R03036, EC 3.6.1.9). Catalysed by nucleoside triphosphate diphosphatase: mazG (A6F65_01663).
- CoA + Apo-[acyl-carrier protein] => Acyl-carrier protein + Adenosine 3',5'-bisphosphate. CoA + Apo-[acyl-carrier protein] <=> Adenosine 3',5'-bisphosphate + Acyl-carrier protein (R01625, EC 2.7.8.7). Catalysed by holo-[acyl-carrier protein] synthase: acpS (A6F65_01099).
- Pyruvate => (S)-2-Acetolactate. (S)-2-Acetolactate + CO2 <=> 2 Pyruvate (R00226, EC 2.2.1.6). Catalysed by acetolactate synthase I/II/III large subunit: ilvB (A6F65_01596), ilvG (A6F65_01949); acetolactate synthase I/III small subunit: ilvH (A6F65_01595).
- (S)-2-Acetolactate => (R)-2,3-Dihydroxy-3-methylbutanoate. (R)-2,3-Dihydroxy-3-methylbutanoate + NADP+ <=> (S)-2-Acetolactate + NADPH + H+ (R04439, EC 1.1.1.86). Catalysed by ketol-acid reductoisomerase: ilvC (A6F65_01593).
- (R)-2,3-Dihydroxy-3-methylbutanoate => 3-Methyl-2-oxobutanoic acid. (R)-2,3-Dihydroxy-3-methylbutanoate <=> 3-Methyl-2-oxobutanoic acid + H2O (R04441, EC 4.2.1.9). Catalysed by dihydroxy-acid dehydratase: ilvD (A6F65_01854).
- Pantetheine => Pantetheine 4'-phosphate. ATP + Pantetheine <=> ADP + Pantetheine 4'-phosphate (R02971, EC 2.7.1.33). Catalysed by type III pantothenate kinase: coaX.
- N-((R)-Pantothenoyl)-L-cysteine => (R)-4'-Phosphopantothenoyl-L-cysteine. ATP + N-((R)-Pantothenoyl)-L-cysteine <=> ADP + (R)-4'-Phosphopantothenoyl-L-cysteine (R04391, EC 2.7.1.33). Catalysed by type III pantothenate kinase: coaX.

[Modules complete in this genome]
- Valine/isoleucine biosynthesis, pyruvate => valine / 2-oxobutanoate => isoleucine (M00019)
- Coenzyme A biosynthesis, pantothenate => CoA (M00120)
